RNA Polymerase I Transcription

Organism: Bos taurus
Source: Reactome R-BTA-73864; GO: transcription by RNA polymerase I (GO:0006360)

Inferred computationally, by protein orthology, from the curated human pathway; names of forms and residue numbers follow that pathway's proteins.

PMID: 14969726

Parent pathway: Gene expression (Transcription)
Child pathways:
- RNA Polymerase I Promoter Clearance
- RNA Polymerase I Transcription Termination

Participating genes (sub-pathways included) (96): A0A3Q1MEU7, A0A3Q1MJ47, A0A3Q1N7K2, A0A452DJK3, CAVIN1, CBX3, CCNH, CDK7, CHD3, CHD4, E1B7N8, E1B896, E1B975, E1B9V4, E1BAA6, E1BDE9, E1BHL3, E1BL10, E1BL49, E1BM22, E1BPK0, ERCC2, ERCC3, ERCC6, F1MJU1, F1MKV5, F1MRN2, F1N413, F1N6G1, F2Z4E8, F2Z4G5, G3MWH4, G3MXG1, G3MXG7, G3MXL0, G3MXT2, G3MYB1, G3MZR4, G3N011, G3N080, G3N0F3, G3N0L9, G3N1G0, G3N1R5, G3N3L9, G5E6I9, G5E6T5, GATAD2A, GATAD2B, GTF2H1, GTF2H2, GTF2H3, GTF2H4, GTF2H5, H2AC12, H2AC20, H2AC21, H2AC6, H2AJ, H2AZ2, H2B, H2BC13, H2BC26, H3-3A, H4C3, HDAC1, HDAC2, LOC107131750, LOC115945173, LOC528006, MAPK3, MBD2, MNAT1, MTA1, MTA2, MTA3, POLR1A, POLR1B, POLR1C, POLR1E, POLR1F, POLR1G, POLR1H, POLR2E, POLR2F, POLR2H, POLR2K, POLR2L, RBBP4, RBBP7, RRN3, TAF1A, TAF1B, TAF1C, TAF1D, UBTF